A KEGG organism pathway
Organism: Thermosphaera chiliense (Prokaryotes > Archaea > Thermoproteota > Thermosphaera)
Genes are placed on KEGG's reference pathway by orthology. The organism may not use every step.
Only part of this genome's gene assignments is listed here.

[Genes]
- IMZ38_06000: peptide transporter [K07151; EC 2.4.99.18]
- IMZ38_03980: Hsp20/alpha crystallin family protein [K13993]

Name of this pathway: Protein processing in endoplasmic reticulum - Thermosphaera chiliense
KEGG pathway tcs04141
Class: Genetic Information Processing > Folding, sorting and degradation
